FSHR
Organism: Sus scrofa
Protein name: Follicle-stimulating hormone receptor

Ligands in cell-cell communication lists:
CGA (Glycoprotein hormones alpha chain): listed by ConnectomeDB2025; inferred from the human pair; PMID 12374801, 15662415
FSHB (Follitropin subunit beta): listed by ConnectomeDB2025; inferred from the human pair; PMID 10395410